A KEGG organism pathway
Organism: Aeromonas salmonicida subsp. salmonicida A449 (Prokaryotes > Bacteria > other Gammaproteobacteria > Aeromonas)
Genes are placed on KEGG's reference pathway by orthology. The organism may not use every step.

Reactions
* Phenylpyruvate <=> L-Phenylalanine. L-Phenylalanine + 2-Oxoglutarate <=> Phenylpyruvate + L-Glutamate (R00694, EC 2.6.1.1, 2.6.1.57, 2.6.1.9). Catalysed by aspartate aminotransferase: aspC (ASA_1546); histidinol-phosphate aminotransferase: hisC (ASA_2103); aromatic-amino-acid transaminase: tyrB (ASA_0624).
* D-Phenylalanine => Phenylpyruvate. D-Phenylalanine + H2O + Quinone <=> Phenylpyruvate + Ammonia + Hydroquinone (R01374, EC 1.4.5.1). Catalysed by D-amino-acid dehydrogenase: dadA (ASA_2333).
* Phenylpyruvate => 2-Hydroxyphenylacetate. Phenylpyruvate + Oxygen <=> 2-Hydroxyphenylacetate + CO2 (R01372, EC 1.13.11.27). Catalysed by 4-hydroxyphenylpyruvate dioxygenase: hppD (ASA_2519).
* 2-Phenylacetamide => Phenylacetic acid. 2-Phenylacetamide + H2O <=> Phenylacetic acid + Ammonia (R02540, EC 3.5.1.4). Catalysed by amidase: ASA_3615.
* L-Phenylalanine => N-Acetyl-L-phenylalanine. Acetyl-CoA + L-Phenylalanine <=> CoA + N-Acetyl-L-phenylalanine (R00693, EC 2.3.1.53). Catalysed by L-phenylalanine/L-methionine N-acetyltransferase: ASA_4039.
* L-Phenylalanine => 2-Phenylacetamide. L-Phenylalanine + Oxygen <=> 2-Phenylacetamide + CO2 (R00698, EC 1.11.1.21). Catalysed by catalase-peroxidase: katG (ASA_3715).
* L-Phenylalanine => L-Tyrosine. Tetrahydrobiopterin + L-Phenylalanine + Oxygen <=> Dihydrobiopterin + L-Tyrosine + H2O (R01795, EC 1.14.16.1). Catalysed by phenylalanine-4-hydroxylase: phhA (ASA_2420).

Name of this pathway: Phenylalanine metabolism - Aeromonas salmonicida subsp. salmonicida A449
KEGG pathway asa00360
Class: Metabolism > Amino acid metabolism
